A KEGG organism pathway
Organism: Curtobacterium flaccumfaciens pv. flaccumfaciens P990 (Prokaryotes > Bacteria > Actinomycetota > Curtobacterium)
Projected from a reference pathway through KEGG orthologs, so not all of it need apply to this organism.

[Reactions]
  Urea => Urea-1-carboxylate. ATP + Urea + HCO3- <=> ADP + Orthophosphate + Urea-1-carboxylate (R00774, EC 6.3.4.6). Catalysed by urea/guanidine carboxylase: uca (GBG65_07865).
  Urea-1-carboxylate => CO2. Urea-1-carboxylate + H2O <=> 2 CO2 + 2 Ammonia (R00005, EC 3.5.1.54). Catalysed by allophanate hydrolase: atzF (GBG65_07860).
  ATP + Guanidine + HCO3- <=> ADP + Orthophosphate + Carboxyguanidine (R13626, EC 6.3.4.26). Catalysed by urea/guanidine carboxylase: uca.
  Carboxyguanidine + H2O <=> Urea-1-carboxylate + Ammonia (R13628, EC 3.5.1.140). Catalysed by carboxyguanidine deiminase: GBG65_07875; carboxyguanidine deiminase: GBG65_07870.

The pathway described above: Atrazine degradation - Curtobacterium flaccumfaciens pv. flaccumfaciens P990
KEGG pathway cqf00791
Class: Metabolism > Xenobiotics biodegradation and metabolism
